Organism: Caenibius tardaugens NBRC 16725. Proteins placed by automatic annotation (unreviewed entries).

Sub-pathway: cob(II)yrinate a,c-diamide from sirohydrochlorin (anaerobic route)
Step 10 of 10: cobyrinate a,c-diamide synthase (glutamine-hydrolyzing) (EC 6.3.5.11). Genes: cobB (NT2_06_01100, U2Y8T1)
  cob(II)yrinate + 2 L-glutamine + 2 ATP + 2 H2O = cob(II)yrinate a,c diamide + 2 L-glutamate + 2 ADP + 2 phosphate + 2 H(+) [RHEA:26289]

Sub-pathway: adenosylcobalamin from cob(II)yrinate a,c-diamide
Step 2 of 7: corrinoid adenosyltransferase (EC 2.5.1.17). Genes: NT2_05_00450 (U2ZUR3)
  2 cob(II)yrinate a,c diamide + reduced [electron-transfer flavoprotein] + 2 ATP = 2 adenosylcob(III)yrinate a,c-diamide + 2 triphosphate + oxidized [electron-transfer flavoprotein] + 3 H(+) [RHEA:11528]
  2 cob(II)alamin + reduced [electron-transfer flavoprotein] + 2 ATP = 2 adenosylcob(III)alamin + 2 triphosphate + oxidized [electron-transfer flavoprotein] + 3 H(+) [RHEA:28671]
Step 2 of 7: corrinoid adenosyltransferase (EC 2.5.1.17). Genes: cobO (NT2_06_01080, U2ZWB2)
  2 cob(II)alamin + reduced [electron-transfer flavoprotein] + 2 ATP = 2 adenosylcob(III)alamin + 2 triphosphate + oxidized [electron-transfer flavoprotein] + 3 H(+) [RHEA:28671]
  2 cob(II)yrinate a,c diamide + reduced [electron-transfer flavoprotein] + 2 ATP = 2 adenosylcob(III)yrinate a,c-diamide + 2 triphosphate + oxidized [electron-transfer flavoprotein] + 3 H(+) [RHEA:11528]
Step 5 of 7: adenosylcobinamide-phosphate guanylyltransferase (EC 2.7.7.62); adenosylcobinamide kinase (EC 2.7.1.156). Genes: cobP (NT2_06_00990, U2YLV1)
  adenosylcob(III)inamide phosphate + GTP + H(+) = adenosylcob(III)inamide-GDP + diphosphate [RHEA:22712]
  adenosylcob(III)inamide + ATP = adenosylcob(III)inamide phosphate + ADP + H(+) [RHEA:15769]
  adenosylcob(III)inamide + GTP = adenosylcob(III)inamide phosphate + GDP + H(+) [RHEA:15765]
Step 7 of 7: adenosylcobinamide-GDP ribazoletransferase (EC 2.7.8.26). Genes: cobS (NT2_06_01030, U2ZWA7)
  alpha-ribazole + adenosylcob(III)inamide-GDP = adenosylcob(III)alamin + GMP + H(+) [RHEA:16049]
  alpha-ribazole 5'-phosphate + adenosylcob(III)inamide-GDP = adenosylcob(III)alamin 5'-phosphate + GMP + H(+) [RHEA:23560]

Not placed at a step:
Other members. Genes: cobQ (NT2_06_01000, U2Y8S4), cobJ (NT2_06_01150, U2Y8T6), cobK (NT2_06_01140, U2YLW7), cobD (NT2_06_01010, U2YME8), cobM (NT2_06_01110, U2YMF7), cobI (NT2_06_01160, U2YMG2), cobQ (NT2_12_00540, U2YPE3), cobL (NT2_06_01130, U2ZWB6), cobH (NT2_06_01170, U3A4J8)

Pathway: adenosylcobalamin biosynthesis (cofactor biosynthesis) in Caenibius tardaugens NBRC 16725.
